A KEGG organism pathway
Organism: Mus pahari (shrew mouse) (Eukaryotes > Animals > Mammals > Rodents)
Derived from the reference map by orthology, which does not show that the pathway is active here.

Genes:
  Ampd3 (110317224): AMP deaminase 3 isoform X1 [K01490; EC 3.5.4.6]
  Ampd2 (110319883): AMP deaminase 2 isoform X1 [K01490; EC 3.5.4.6]
  Ampd1 (110320331): AMP deaminase 1 isoform X1 [K01490; EC 3.5.4.6]
  Atp1a1 (110319913): sodium/potassium-transporting ATPase subunit alpha-1 isoform X1 [K01539; EC 7.2.2.13]
  Atp1a4 (110321177): sodium/potassium-transporting ATPase subunit alpha-4 [K01539; EC 7.2.2.13]
  110322617: sodium/potassium-transporting ATPase subunit alpha-2 isoform X1 [K01539; EC 7.2.2.13]
  Atp1a3 (110337068): sodium/potassium-transporting ATPase subunit alpha-3 isoform X1 [K01539; EC 7.2.2.13]
  Atp1b4 (110313906): protein ATP1B4 isoform X1 [K01540]
  Atp1b1 (110321497): sodium/potassium-transporting ATPase subunit beta-1 [K01540]
  Atp1b3 (110327684): sodium/potassium-transporting ATPase subunit beta-3 [K01540]
  Atp1b2 (110331574): sodium/potassium-transporting ATPase subunit beta-2 [K01540]
  Eno2 (110316008): gamma-enolase isoform X1 [K01689; EC 4.2.1.11]
  Eno1 (110323736): alpha-enolase [K01689; EC 4.2.1.11]
  Eno3 (110331427): beta-enolase isoform X1 [K01689; EC 4.2.1.11]
  Eno4 (110337303): enolase 4 isoform X1 [K01689; EC 4.2.1.11]
  Fmn2 (110321611): formin 2 [K02184]
  Daam1 (110324920): disheveled-associated activator of morphogenesis 1 isoform X1 [K04512]
  Daam2 (110335455): disheveled-associated activator of morphogenesis 2 [K04512]
  Thbs3 (110319825): thrombospondin-3 isoform X1 [K04659]
  Thbs4 (110329282): thrombospondin-4 [K04659]
  Comp (110336430): cartilage oligomeric matrix protein [K04659]
  Thbs2 (110338098): LOW QUALITY PROTEIN: thrombospondin-2 [K04659]
  Dcn (110326543): decorin [K04660]
  Lama1 (110335407): laminin subunit alpha-1 [K05637]
  Lama2 (110337991): laminin subunit alpha-2 [K05637]
  Actb (110313074): actin, cytoplasmic 1 [K05692]
  Actg1 (110331106): actin, cytoplasmic 2 [K05692]
  Vcl (110325180): vinculin isoform X1 [K05700]
  Fn1 (110321151): fibronectin isoform X1 [K05717]
  Itgb1 (110337225): integrin beta-1 isoform X1 [K05719]
  Myl1 (110321630): myosin light chain 1/3, skeletal muscle isoform isoform X1 [K05738]
  Diaph1 (110332926): protein diaphanous homolog 1 isoform X1 [K05740]
  Diaph2 (110314168): protein diaphanous homolog 2 isoform X1 [K05741]
  Diaph3 (110325031): protein diaphanous homolog 3 [K05745]
  Tnnc1 (110325628): troponin C, slow skeletal and cardiac muscles [K05865]
  Sptan1 (110317561): spectrin alpha chain, non-erythrocytic 1 isoform X1 [K06114]
  Sptbn4 (110316099): spectrin beta, non-erythrocytic 1/4/5 [K06115]
  Sptbn5 (110317997): spectrin beta, non-erythrocytic 1/4/5 [K06115]
  Sptbn1 (110331047): spectrin beta, non-erythrocytic 1/4/5 [K06115]
  Col1a2 (110316202): collagen alpha-2(I) chain [K06236]
  Col1a1 (110332508): collagen alpha-1(I) chain [K06236]
  Col4a5 (110313307): collagen alpha-5(IV) chain [K06237]
  Col4a6 (110313365): collagen alpha-6(IV) chain [K06237]
  Col4a3 (110321532): collagen alpha-3(IV) chain [K06237]
  Col4a4 (110321617): LOW QUALITY PROTEIN: collagen alpha-4(IV) chain [K06237]
  Col4a2 (110337115): collagen alpha-2(IV) chain [K06237]
  Col4a1 (110337116): collagen alpha-1(IV) chain [K06237]
  Col6a3 (110322321): collagen alpha-3(VI) chain isoform X1 [K06238]
  Col6a1 (110326286): collagen alpha-1(VI) chain [K06238]
  Col6a2 (110326421): collagen alpha-2(VI) chain isoform X1 [K06238]
  Col6a6 (110327826): collagen alpha-6(VI) chain [K06238]
  Col6a5 (110328130): collagen alpha-5(VI) chain [K06238]
  110328273: collagen alpha-4(VI) chain [K06238]
  Agrn (110323907): agrin isoform X1 [K06254]
  Hspg2 (110323502): basement membrane-specific heparan sulfate proteoglycan core protein [K06255]
  Sdc1 (110324352): syndecan-1 isoform X1 [K06257]
  Dag1 (110327199): dystroglycan 1 [K06265]
  Tln2 (110328583): talin-2 [K06271]
  Tln1 (110338972): talin-1 isoform X1 [K06271]
  Zyx (110315642): zyxin [K06273]
  Itga2b (110331902): integrin alpha-IIb [K06476]
  Itga1 (110328853): integrin alpha-1 [K06480]
  Itga2 (110329030): integrin alpha-2 [K06481]
  Itga3 (110331582): integrin alpha-3 isoform X1 [K06482]
  Itga4 (110317910): integrin alpha-4 [K06483]
  Itga5 (110334621): integrin alpha-5 isoform X1 [K06484]
  Itga6 (110317477): integrin alpha-6 isoform X1 [K06485]
  Itgav (110318229): integrin alpha-V isoform X1 [K06487]
  Itgb3 (110331915): integrin beta-3 [K06493]
  Itgb4 (110332769): integrin beta-4 isoform X1 [K06525]
  Itga7 (110326220): integrin alpha-7 isoform X1 [K06583]
  Itga8 (110317810): integrin alpha-8 isoform X1 [K06584]
  Itga9 (110327901): integrin alpha-9 isoform X1 [K06585]
  Itga10 (110320586): integrin alpha-10 isoform X1 [K06586]
  Itga11 (110327315): integrin alpha-11 [K06587]
  Itgb5 (110329345): integrin beta-5 isoform X1 [K06588]
  Itgb6 (110319095): integrin beta-6 [K06589]
  Itgb7 (110334491): integrin beta-7 [K06590]
  Itgb8 (110324417): integrin beta-8 isoform X1 [K06591]
  Vcan (110328863): versican core protein isoform X1 [K06793]
  Fbn1 (110318400): fibrillin-1 [K06825]
  Nid2 (110326017): nidogen (entactin) [K06826]
  Nid1 (110333824): nidogen (entactin) [K06826]
  Dsg2 (110333458): desmoglein 2 [K07597]
  Dsc2 (110333221): desmocollin 2 [K07601]
  Vim (110317616): vimentin [K07606]
  Des (110322655): desmin [K07610]
  Lmnb2 (110326353): lamin-B2 isoform X1 [K07611]
  Lmnb1 (110333134): lamin-B1 [K07611]
  Bgn (110313386): biglycan isoform X1 [K08118]
  Col9a3 (110318270): collagen alpha-3(IX) chain [K08131]
  Col9a1 (110322564): collagen alpha-1(IX) chain isoform X1 [K08131]
  Col9a2 (110323049): collagen alpha-2(IX) chain [K08131]
  Capn3 (110318292): calpain-3 isoform X1 [K08573; EC 3.4.22.54]
  Ank2 (110319801): ankyrin-2 [K09255]
  Ank3 (110326972): ankyrin-3 [K09259]
  Tpm3 (110320701): tropomyosin alpha-3 chain isoform X1 [K09290]
  Csrp1 (110321520): cysteine and glycine-rich protein [K09377]
  Csrp2 (110326582): cysteine and glycine-rich protein [K09377]
  Csrp3 (110335716): cysteine and glycine-rich protein [K09377]
  Jup (110331174): junction plakoglobin [K10056]
  Myl2 (110312960): myosin regulatory light chain 2, ventricular/cardiac muscle isoform [K10351]
  Myh11 (110329471): myosin-11 isoform X1 [K10352]
  Myh10 (110331089): myosin-10 isoform X1 [K10352]
  Myh14 (110333164): myosin-14 isoform X1 [K10352]
  Myh9 (110334582): myosin-9 [K10352]
  Acta1 (110337276): actin, alpha skeletal muscle [K10354]
  Capza2 (110316193): F-actin-capping protein subunit alpha-2 [K10364]
  Capza3 (110317365): F-actin-capping protein subunit alpha-3 [K10364]
  Capza1 (110319765): F-actin-capping protein subunit alpha-1 [K10364]
  110329691: F-actin-capping protein subunit alpha-1 [K10364]
  Capzb (110322743): F-actin-capping protein subunit beta isoform X1 [K10365]
  Dmd (110313422): dystrophin [K10366]
  Tmod4 (110319769): tropomodulin [K10370]
  Tmod1 (110323235): tropomodulin [K10370]
  Tmod3 (110327292): tropomodulin [K10370]
  Tmod2 (110327595): tropomodulin [K10370]
  Tnni1 (110321871): troponin I, slow skeletal muscle [K10371]
  Tnnt1 (110336297): troponin T, slow skeletal muscle isoform X1 [K10372]
  Tpm1 (110328220): tropomyosin alpha-1 chain isoform X1 [K10373]
  Tpm2 (110338987): tropomyosin beta chain isoform X1 [K10374]
  Dsp (110333603): desmoplakin [K10381]
  Plec (110335212): plectin [K10388]
  Trim54 (110324637): tripartite motif-containing protein 54 [K10653]
  Trim55 (110320408): tripartite motif-containing protein 55 [K10654]
  Trim63 (110323486): E3 ubiquitin-protein ligase TRIM63 isoform X1 [K10655; EC 2.3.2.27]
  Tnnc2 (110318738): troponin C, skeletal muscle [K12042]
  Tnni2 (110329477): troponin I, fast skeletal muscle [K12043]
  Tnni3 (110336690): troponin I, cardiac muscle [K12044]
  Tnnt2 (110321352): troponin T, cardiac muscle isoform X1 [K12045]
  Tnnt3 (110322821): troponin T, fast skeletal muscle isoform X1 [K12046]
  Actc1 (110317581): actin, alpha cardiac muscle 1 isoform X1 [K12314]
  Actg2 (110317340): actin, gamma-enteric smooth muscle isoform X1 [K12315]
  Mybpc1 (110326738): myosin-binding protein C, slow-type [K12557]
  Mybpc2 (110325319): myosin-binding protein C, fast-type [K12558]
  Sgcd (110331996): delta-sarcoglycan [K12563]
  Sgcg (110325634): gamma-sarcoglycan [K12564]
  Sgca (110332315): alpha-sarcoglycan [K12565]
  Sgcb (110330603): beta-sarcoglycan [K12566]
  Ttn (110317826): titin isoform X1 [K12567; EC 2.7.11.1]
  Mybpc3 (110317766): myosin-binding protein C, cardiac-type [K12568]
  Emd (110313676): emerin [K12569]
  Lmna (110319753): lamin isoform X1 [K12641]
  Pkp2 (110329672): plakophilin 2 [K12642]
  Myl3 (110328443): myosin light chain 3 [K12749]
  Myl4 (110332070): myosin light chain 4 [K12750]
  Myl7 (110330683): myosin regulatory light chain 2, atrial isoform [K12754]
  Myl9 (110318312): myosin regulatory light polypeptide 9 isoform X1 [K12755]
  Myl11 (110325851): myosin regulatory light chain 2, skeletal muscle isoform isoform X1 [K12758]
  Fhl1 (110313534): four and a half LIM domains protein 1 isoform X1 [K14365]
  Fhl2 (110321740): four and a half LIM domains protein 2 [K14380]
  Sdc2 (110334725): syndecan-2 [K16336]
  Sdc3 (110323105): syndecan-3 [K16337]
  Sdc4 (110318807): syndecan-4 [K16338]
  Thbs1 (110319023): thrombospondin-1 isoform X1 [K16857]
  Fbln2 (110316332): fibulin 1/2 [K17307]
  Fbln1 (110334848): fibulin 1/2 [K17307]
  Obscn (110331271): LOW QUALITY PROTEIN: obscurin [K17531; EC 2.7.11.1]
  Myh7 (110325261): myosin-7 [K17751]
  Myh6 (110325318): myosin-6 isoform X1 [K17751]
  Neb (110317710): nebulin [K18267]
  110337961: nesprin-1 [K19326]
  Syne1 (110338112): nesprin-1 [K19326]
  Syne2 (110324680): nesprin-2 [K19346]
  Sun2 (110334583): SUN domain-containing protein 1/2 [K19347]
  Sun1 (110339095): SUN domain-containing protein 1/2 [K19347]
  Lbr (110321481): lamin-B receptor [K19532; EC 1.3.1.70]
  Col3a1 (110322381): collagen type III alpha [K19720]
  Col5a1 (110318677): collagen type V/XI/XXIV/XXVII, alpha [K19721]
  Col11a1 (110319964): collagen type V/XI/XXIV/XXVII, alpha [K19721]
  Col24a1 (110320913): collagen type V/XI/XXIV/XXVII, alpha [K19721]
  Col5a2 (110322124): collagen type V/XI/XXIV/XXVII, alpha [K19721]
  Col27a1 (110323030): collagen type V/XI/XXIV/XXVII, alpha [K19721]
  Col5a3 (110327564): collagen type V/XI/XXIV/XXVII, alpha [K19721]
  Col11a2 (110335821): collagen type V/XI/XXIV/XXVII, alpha [K19721]
  Pdlim5 (110321017): PDZ and LIM domain protein 5/6/7 [K19867]
  Ldb3 (110325189): PDZ and LIM domain protein 5/6/7 [K19867]
  Pdlim7 (110333620): PDZ and LIM domain protein 5/6/7 [K19867]
  Myot (110333331): myotilin [K19875]
  Tcap (110332623): telethonin [K19879]
  Actn3 (110316264): alpha-actinin-3 [K21073]
  Actn2 (110333671): alpha-actinin-2 isoform X1 [K21073]
  Ankrd1 (110328971): ankyrin repeat domain-containing protein 1 [K21433]
  Ankrd2 (110331966): ankyrin repeat domain-containing protein 2 isoform X1 [K21434]
  Ankrd23 (110321676): ankyrin repeat domain-containing protein 23 isoform X1 [K21438]
  Syne3 (110324834): nesprin-3 [K21761]
  Mypn (110326511): myopalladin [K22028]
  Lmod3 (110316985): leiomodin [K22030]
  Lmod2 (110317310): leiomodin [K22030]
  Lmod1 (110322496): leiomodin [K22030]
  Sspn (110317014): sarcospan [K22194]
  Fbn2 (110333128): fibrillin 2/3 [K23342]
  Pdlim2 (110325843): PDZ and LIM domain protein 1/2/3/4 [K23353]
  Pdlim1 (110327176): PDZ and LIM domain protein 1/2/3/4 [K23353]
  Pdlim4 (110332266): PDZ and LIM domain protein 1/2/3/4 [K23353]
  Pdlim3 (110336516): PDZ and LIM domain protein 1/2/3/4 [K23353]
  Sptbn2 (110328630): spectrin beta, non-erythrocytic 2 [K23932]
  Fmnl2 (110317608): formic-like protein [K23957]
  Fmnl1 (110331565): formic-like protein [K23957]
  Fmnl3 (110334673): formic-like protein [K23957]
  110324102: inverted formin-2 [K23958]
  Snta1 (110318619): alpha-syntrophin [K24063]
  Sntb1 (110334930): beta-syntrophin [K24064]
  Sntb2 (110337317): beta-syntrophin [K24064]
  Synpo2 (110319980): synaptopodin-2 [K24066]
  Myh7b (110317732): myosin-7B [K24220]
  Myh15 (110329634): myosin-15 [K24220]
  110331068: myosin-2 isoform X1 [K24220]
  Myh1 (110331069): myosin-1 isoform X1 [K24220]
  Myh4 (110331071): myosin-4 isoform X1 [K24220]
  Myh13 (110331072): myosin-13 [K24220]
  110331073: myosin-3 [K24220]
  110331074: myosin-8 isoform X1 [K24220]
  Fhl3 (110323503): four and a half LIM domains protein 3 [K24414]
  Nrap (110335850): nebulin-related-anchoring protein [K24421]
  Mybphl (110320570): myosin-binding protein H [K24494]
  Mybph (110321256): myosin-binding protein H [K24494]
  Myom3 (110323514): myomesin [K24495]
  Myom1 (110335464): myomesin [K24495]
  Myom2 (110336540): myomesin [K24495]
  Nebl (110318242): nebulette [K25865]
  Dtna (110333229): dystrobrevin alpha [K26998]
  Sgce (110314504): epsilon-sarcoglycan [K27061]
  Sgcz (110336468): zeta-sarcoglycan [K27062]
  Xirp2 (110318247): xin actin-binding repeat-containing protein [K27381]
  Xirp1 (110328722): xin actin-binding repeat-containing protein [K27381]
  Ckm (110336728): creatine kinase M-type [K27382; EC 2.7.3.2]
  Flnc (110316290): filamin-C isoform X1 [K27393]
  Tmem43 (110316033): transmembrane protein 43 [K27488]

Name of this pathway: Cytoskeleton in muscle cells - Mus pahari (shrew mouse)
KEGG pathway mpah04820
Class: Cellular Processes > Cell motility
